Organism: Planococcus halotolerans. Proteins placed by automatic annotation (unreviewed entries).

Sub-pathway: carbamoyl phosphate from bicarbonate
Step 1 of 1: carbamoyl-phosphate synthase (glutamine-hydrolyzing) (EC 6.3.5.5). Genes: carA (DP120_17920, A0A365KID0), carA (DP120_06945, A0A365L1S5)
  hydrogencarbonate + L-glutamine + 2 ATP + H2O = carbamoyl phosphate + L-glutamate + 2 ADP + phosphate + 2 H(+) [RHEA:18633]
  L-glutamine + H2O = L-glutamate + NH4(+) [RHEA:15889]
Step 1 of 1: carbamoyl-phosphate synthase (glutamine-hydrolyzing) (EC 6.3.5.5); carbamoyl-phosphate synthase (ammonia) (EC 6.3.4.16). Genes: carB (DP120_06940, A0A365L1K9)
  hydrogencarbonate + L-glutamine + 2 ATP + H2O = carbamoyl phosphate + L-glutamate + 2 ADP + phosphate + 2 H(+) [RHEA:18633]
  hydrogencarbonate + NH4(+) + 2 ATP = carbamoyl phosphate + 2 ADP + phosphate + 2 H(+) [RHEA:18029]

Sub-pathway: L-arginine from L-ornithine and carbamoyl phosphate
Step 2 of 3: argininosuccinate synthase (EC 6.3.4.5). Genes: argG (DP120_11885, A0A365KVF3)
  L-citrulline + L-aspartate + ATP = 2-(N(omega)-L-arginino)succinate + AMP + diphosphate + H(+) [RHEA:10932]
Step 3 of 3: argininosuccinate lyase (EC 4.3.2.1). Genes: argH (DP120_11890, A0A365KU75)
  2-(N(omega)-L-arginino)succinate = fumarate + L-arginine [RHEA:24020]

Not placed at a step:
Other members. Genes: argR (DP120_11750, A0A365KU46)

Pathway: L-arginine biosynthesis (amino-acid biosynthesis) in Planococcus halotolerans.
